A KEGG organism pathway
Organism: Burkholderia aenigmatica (Prokaryotes > Bacteria > Betaproteobacteria > Burkholderia)
Derived from the reference map by orthology, which does not show that the pathway is active here.

[Reaction sequence 1]
Step 1: L-Aspartate => Iminoaspartate. L-Aspartate + Oxygen <=> Iminoaspartate + Hydrogen peroxide (R00481, EC 1.4.3.16). Catalysed by L-aspartate oxidase: nadB (L3V59_14475). Alternatively: L-Aspartate + NAD+ <=> Iminoaspartate + NADH + H+ (R07410, EC 1.4.1.21). Catalysed by aspartate dehydrogenase: L3V59_23485. Alternatively: L-Aspartate + NADP+ <=> Iminoaspartate + NADPH + H+ (R07407, EC 1.4.1.21). Catalysed by aspartate dehydrogenase: L3V59_23485.
Step 2: Iminoaspartate => Quinolinate. Quinolinate + 2 H2O + Orthophosphate <=> Iminoaspartate + Glycerone phosphate (R04292, EC 2.5.1.72). Catalysed by quinolinate synthase: nadA (L3V59_14485).
Step 3: Quinolinate => Nicotinate D-ribonucleotide. Nicotinate D-ribonucleotide + Diphosphate + CO2 <=> Quinolinate + 5-Phospho-alpha-D-ribose 1-diphosphate (R03348, EC 2.4.2.19). Catalysed by nicotinate-nucleotide pyrophosphorylase (carboxylating): nadC (L3V59_14480).
Step 4: Nicotinate D-ribonucleotide <=> Deamino-NAD+. ATP + Nicotinate D-ribonucleotide <=> Diphosphate + Deamino-NAD+ (R03005, EC 2.7.7.1, 2.7.7.18). Catalysed by nicotinate-nucleotide adenylyltransferase: L3V59_13425; bifunctional NMN adenylyltransferase/nudix hydrolase: L3V59_24795.
Step 5: Deamino-NAD+ => NAD+. ATP + Deamino-NAD+ + Ammonia <=> AMP + Diphosphate + NAD+ (R00189, EC 6.3.1.5). Catalysed by NAD+ synthase: nadE (L3V59_27315). Alternatively: ATP + Deamino-NAD+ + L-Glutamine + H2O <=> AMP + Diphosphate + NAD+ + L-Glutamate (R00257, EC 6.3.5.1). Catalysed by NAD+ synthase (glutamine-hydrolysing): L3V59_13990.

[Further reactions]
- Nicotine => (S)-6-Hydroxynicotine. Nicotine + Acceptor + H2O <=> (S)-6-Hydroxynicotine + Reduced acceptor (R02860, EC 1.5.99.4). Catalysed by nicotine dehydrogenase subunit A: L3V59_37130; nicotine dehydrogenase subunit B: L3V59_37125; nicotine dehydrogenase subunit C: L3V59_37120.
- (R)-Nicotine => (R)-6-Hydroxynicotine. (R)-Nicotine + Acceptor + H2O <=> (R)-6-Hydroxynicotine + Reduced acceptor (R07946, EC 1.5.99.4). Catalysed by nicotine dehydrogenase subunit A: L3V59_37130; nicotine dehydrogenase subunit B: L3V59_37125; nicotine dehydrogenase subunit C: L3V59_37120.
- 2,5-Dihydroxypyridine => N-Formylmaleamic acid. 2,5-Dihydroxypyridine + Oxygen <=> N-Formylmaleamic acid (R09125, EC 1.13.11.9). Catalysed by 2,5-dihydroxypyridine 5,6-dioxygenase: L3V59_37165.
- Maleic acid <=> Fumarate (R01087, EC 5.2.1.1). Catalysed by maleate isomerase: L3V59_37140, L3V59_29075.
- Succinate semialdehyde => Succinate. Succinate semialdehyde + NAD+ + H2O <=> Succinate + NADH + H+ (R00713, EC 1.2.1.16). Catalysed by succinate-semialdehyde dehydrogenase / glutarate-semialdehyde dehydrogenase: L3V59_31025, L3V59_37545, L3V59_20915, gabD (L3V59_27805).
- Succinate semialdehyde => Succinate. Succinate semialdehyde + NADP+ + H2O <=> Succinate + NADPH + H+ (R00714, EC 1.2.1.16, 1.2.1.79). Catalysed by succinate-semialdehyde dehydrogenase / glutarate-semialdehyde dehydrogenase: L3V59_31025, L3V59_37545, L3V59_20915, gabD.
- Nicotinate D-ribonucleotide <=> Nicotinate. Nicotinate D-ribonucleotide + Diphosphate + ADP + Orthophosphate <=> Nicotinate + 5-Phospho-alpha-D-ribose 1-diphosphate + ATP + H2O + H+ (R01724, EC 6.3.4.21). Catalysed by nicotinate phosphoribosyltransferase: pncB (L3V59_05480).
- Nicotinate D-ribonucleotide => Nicotinate D-ribonucleoside. Nicotinate D-ribonucleotide + H2O <=> Nicotinate D-ribonucleoside + Orthophosphate (R03346, EC 3.1.3.5). Catalysed by 5'/3'-nucleotidase: surE (L3V59_30650), surE (L3V59_10345).
- Nicotinamide => Nicotinate. Nicotinamide + H2O <=> Nicotinate + Ammonia (R01268, EC 3.5.1.19). Catalysed by nicotinamidase/pyrazinamidase: pncA (L3V59_10875).
- Nicotinamide D-ribonucleotide <=> NAD+. ATP + Nicotinamide D-ribonucleotide <=> Diphosphate + NAD+ (R00137, EC 2.7.7.1, 2.7.7.18). Catalysed by nicotinate-nucleotide adenylyltransferase: L3V59_13425; bifunctional NMN adenylyltransferase/nudix hydrolase: L3V59_24795.
- NAD+ => NADP+. ATP + NAD+ <=> ADP + NADP+ (R00104, EC 2.7.1.23). Catalysed by NAD+ kinase: L3V59_03585.
- NAD+ <=> NADP+. NADPH + NAD+ + H+ <=> NADP+ + NADH + H+ (R13176, EC 7.1.1.1). Catalysed by proton-translocating NAD(P)+ transhydrogenase subunit alpha: L3V59_41000, L3V59_03350, L3V59_03355; proton-translocating NAD(P)+ transhydrogenase subunit beta: pntB (L3V59_41005), L3V59_03360.
- Nicotinamide D-ribonucleotide <=> Nicotinamide. Nicotinamide D-ribonucleotide + Diphosphate <=> Nicotinamide + 5-Phospho-alpha-D-ribose 1-diphosphate (R01271, EC 2.4.2.12). Catalysed by nicotinamide phosphoribosyltransferase: L3V59_24790.
- Nicotinamide D-ribonucleotide => Nicotinate D-ribonucleotide. Nicotinamide D-ribonucleotide + H2O <=> Nicotinate D-ribonucleotide + Ammonia (R02322, EC 3.5.1.42). Catalysed by nicotinamide-nucleotide amidase: L3V59_02950.
- Nicotinamide D-ribonucleotide => Nicotinamide-beta-riboside. Nicotinamide D-ribonucleotide + H2O <=> Nicotinamide-beta-riboside + Orthophosphate (R02323, EC 3.1.3.5). Catalysed by 5'/3'-nucleotidase: surE.

This pathway is Nicotinate and nicotinamide metabolism - Burkholderia aenigmatica.
KEGG pathway baen00760
Class: Metabolism > Metabolism of cofactors and vitamins

[Modules complete in this genome]
- NAD biosynthesis, aspartate => quinolinate => NAD (M00115)
